Organism: Urocolius indicus. Proteins placed by automatic annotation (unreviewed entries).

Member: [acyl-carrier-protein] S-malonyltransferase (EC 2.3.1.39). Genes: Mcat (UROIND_R12351, A0A852KKY3), Sdno (UROIND_R08615, A0A852L8T9)
  holo-[ACP] + malonyl-CoA = malonyl-[ACP] + CoA [RHEA:41792]
Member: very-long-chain (3R)-3-hydroxyacyl-CoA dehydratase (EC 4.2.1.134). Genes: Hacd1 (UROIND_R12842, A0A852KFD3), Hacd4 (UROIND_R00846, A0A852KVM2), Hacd3 (UROIND_R00212, A0A852L7T2)
  a very-long-chain (3R)-3-hydroxyacyl-CoA = a very-long-chain (2E)-enoyl-CoA + H2O [RHEA:45812]
  (3R)-hydroxyhexadecanoyl-CoA = (2E)-hexadecenoyl-CoA + H2O [RHEA:39159]

Pathway: fatty acid biosynthesis (lipid metabolism) in Urocolius indicus.
